A KEGG organism pathway
Organism: Vigna angularis (adzuki bean) (Eukaryotes > Plants > Eudicots > Pea family)
Genes are placed on KEGG's reference pathway by orthology. The organism may not use every step.

[Genes]
  108326270: ATP-dependent DNA helicase 2 subunit KU70 isoform X1 [K10884]
  108347664: ATP-dependent DNA helicase 2 subunit KU80 isoform X1 [K10885]
  108344363: DNA polymerase lambda isoform X1 [K03512; EC 2.7.7.7, 4.2.99.-]
  108331720: DNA ligase 4 [K10777; EC 6.5.1.1]
  108325039: DNA repair protein XRCC4 [K10886]
  108319056: DNA repair protein RAD50 [K10866; EC 3.6.-.-]
  108334193: double-strand break repair protein MRE11 [K10865]
  108324243: flap endonuclease 1 [K04799; EC 3.1.-.-]

The pathway described above: Non-homologous end-joining - Vigna angularis (adzuki bean)
KEGG pathway var03450
Class: Genetic Information Processing > Replication and repair
